A KEGG organism pathway
Organism: Aeromicrobium yanjiei (Prokaryotes > Bacteria > Actinomycetota > Aeromicrobium)
Derived from the reference map by orthology, which does not show that the pathway is active here.

## Reactions
* L-Tyrosine => L-Tyrosyl-tRNA(Tyr). ATP + L-Tyrosine + tRNA(Tyr) <=> AMP + Diphosphate + L-Tyrosyl-tRNA(Tyr) (R02918, EC 6.1.1.1). Catalysed by tyrosyl-tRNA synthetase: GEV26_09885.
* L-Alanine => L-Alanyl-tRNA. ATP + L-Alanine + tRNA(Ala) <=> AMP + Diphosphate + L-Alanyl-tRNA (R03038, EC 6.1.1.7). Catalysed by alanyl-tRNA synthetase: alaS (GEV26_10215).
* L-Arginine => L-Arginyl-tRNA(Arg). ATP + L-Arginine + tRNA(Arg) <=> AMP + Diphosphate + L-Arginyl-tRNA(Arg) (R03646, EC 6.1.1.19). Catalysed by arginyl-tRNA synthetase: GEV26_12600.
* L-Asparaginyl-tRNA(Asn) => L-Aspartyl-tRNA(Asn). L-Asparaginyl-tRNA(Asn) + L-Glutamate + Orthophosphate + ADP <=> L-Aspartyl-tRNA(Asn) + L-Glutamine + ATP + H2O (R04212, EC 6.3.5.6). Catalysed by aspartyl-tRNA(Asn)/glutamyl-tRNA(Gln) amidotransferase subunit A: gatA (GEV26_12100); aspartyl-tRNA(Asn)/glutamyl-tRNA(Gln) amidotransferase subunit B: gatB (GEV26_12095); aspartyl-tRNA(Asn)/glutamyl-tRNA(Gln) amidotransferase subunit C: gatC (GEV26_12105).
* L-Cysteine => L-Cysteinyl-tRNA(Cys). ATP + L-Cysteine + tRNA(Cys) <=> AMP + Diphosphate + L-Cysteinyl-tRNA(Cys) (R03650, EC 6.1.1.16). Catalysed by cysteinyl-tRNA synthetase: GEV26_02880.
* Glutaminyl-tRNA => L-Glutamyl-tRNA(Gln). Glutaminyl-tRNA + L-Glutamate + Orthophosphate + ADP <=> L-Glutamyl-tRNA(Gln) + L-Glutamine + ATP + H2O (R03905, EC 6.3.5.7). Catalysed by aspartyl-tRNA(Asn)/glutamyl-tRNA(Gln) amidotransferase subunit A: gatA; aspartyl-tRNA(Asn)/glutamyl-tRNA(Gln) amidotransferase subunit B: gatB; aspartyl-tRNA(Asn)/glutamyl-tRNA(Gln) amidotransferase subunit C: gatC.
* Glycine => Glycyl-tRNA(Gly). ATP + Glycine + tRNA(Gly) <=> AMP + Diphosphate + Glycyl-tRNA(Gly) (R03654, EC 6.1.1.14). Catalysed by glycyl-tRNA synthetase: GEV26_11910.
* L-Histidine => L-Histidyl-tRNA(His). ATP + L-Histidine + tRNA(His) <=> AMP + Diphosphate + L-Histidyl-tRNA(His) (R03655, EC 6.1.1.21). Catalysed by histidyl-tRNA synthetase: GEV26_10240.
* L-Isoleucine => L-Isoleucyl-tRNA(Ile). ATP + L-Isoleucine + tRNA(Ile) <=> AMP + Diphosphate + L-Isoleucyl-tRNA(Ile) (R03656, EC 6.1.1.5). Catalysed by isoleucyl-tRNA synthetase: GEV26_06940.
* L-Leucine => L-Leucyl-tRNA. ATP + L-Leucine + tRNA(Leu) <=> AMP + Diphosphate + L-Leucyl-tRNA (R03657, EC 6.1.1.4). Catalysed by leucyl-tRNA synthetase: GEV26_05570.
* L-Lysine => L-Lysyl-tRNA. ATP + L-Lysine + tRNA(Lys) <=> AMP + Diphosphate + L-Lysyl-tRNA (R03658, EC 6.1.1.6). Catalysed by lysyl-tRNA synthetase, class II: lysS (GEV26_15980), lysX (GEV26_08905).
* L-Methionine => L-Methionyl-tRNA. ATP + L-Methionine + tRNA(Met) <=> AMP + Diphosphate + L-Methionyl-tRNA (R03659, EC 6.1.1.10). Catalysed by methionyl-tRNA synthetase: GEV26_13950.
* L-Methionyl-tRNA + 10-Formyltetrahydrofolate <=> Tetrahydrofolate + N-Formylmethionyl-tRNA (R03940, EC 2.1.2.9). Catalysed by methionyl-tRNA formyltransferase: GEV26_10090.
* L-Phenylalanine => L-Phenylalanyl-tRNA(Phe). ATP + L-Phenylalanine + tRNA(Phe) <=> AMP + Diphosphate + L-Phenylalanyl-tRNA(Phe) (R03660, EC 6.1.1.20). Catalysed by phenylalanyl-tRNA synthetase alpha chain: pheS (GEV26_09990); phenylalanyl-tRNA synthetase beta chain: GEV26_09985.
* L-Proline => L-Prolyl-tRNA(Pro). ATP + L-Proline + tRNA(Pro) <=> AMP + Diphosphate + L-Prolyl-tRNA(Pro) (R03661, EC 6.1.1.15). Catalysed by prolyl-tRNA synthetase: GEV26_11510.
* L-Serine => L-Seryl-tRNA(Ser). ATP + L-Serine + tRNA(Ser) <=> AMP + Diphosphate + L-Seryl-tRNA(Ser) (R03662, EC 6.1.1.11). Catalysed by seryl-tRNA synthetase: serS (GEV26_00620).
* L-Threonine => L-Threonyl-tRNA(Thr). ATP + L-Threonine + tRNA(Thr) <=> AMP + Diphosphate + L-Threonyl-tRNA(Thr) (R03663, EC 6.1.1.3). Catalysed by threonyl-tRNA synthetase: GEV26_10345.
* L-Tryptophan => L-Tryptophanyl-tRNA(Trp). ATP + L-Tryptophan + tRNA(Trp) <=> AMP + Diphosphate + L-Tryptophanyl-tRNA(Trp) (R03664, EC 6.1.1.2). Catalysed by tryptophanyl-tRNA synthetase: trpS (GEV26_03215).
* L-Valine => L-Valyl-tRNA(Val). ATP + L-Valine + tRNA(Val) <=> AMP + Diphosphate + L-Valyl-tRNA(Val) (R03665, EC 6.1.1.9). Catalysed by valyl-tRNA synthetase: valS (GEV26_05285).
* L-Aspartate => L-Aspartyl-tRNA(Asp). tRNA(Asp) + L-Aspartate + ATP <=> L-Aspartyl-tRNA(Asp) + Diphosphate + AMP (R05577, EC 6.1.1.12). Catalysed by aspartyl-tRNA synthetase: aspS (GEV26_10235).
* L-Glutamate => L-Glutamyl-tRNA(Glu). tRNA(Glu) + L-Glutamate + ATP <=> L-Glutamyl-tRNA(Glu) + Diphosphate + AMP (R05578, EC 6.1.1.17). Catalysed by glutamyl-tRNA synthetase: GEV26_05820, GEV26_02150.
* L-Serine => L-Seryl-tRNA(Sec). ATP + L-Serine + tRNA(Sec) <=> AMP + Diphosphate + L-Seryl-tRNA(Sec) (R08218, EC 6.1.1.11). Catalysed by seryl-tRNA synthetase: serS.

## Other genes on the map
* GEV26_14035: tRNA-Ala [K14218]
* GEV26_05450: tRNA-Ala [K14218]
* GEV26_00285: tRNA-Ala [K14218]
* GEV26_12610: tRNA-Arg [K14219]
* GEV26_00950: tRNA-Arg [K14219]
* GEV26_14120: tRNA-Arg [K14219]
* GEV26_04940: tRNA-Arg [K14219]
* GEV26_06085: tRNA-Asn [K14220]
* GEV26_02090: tRNA-Asp [K14221]
* GEV26_10425: tRNA-Cys [K14222]
* GEV26_05825: tRNA-Gln [K14223]
* GEV26_13895: tRNA-Gln [K14223]
* GEV26_02290: tRNA-Glu [K14224]
* GEV26_05830: tRNA-Glu [K14224]
* GEV26_16920: tRNA-Gly [K14225]
* GEV26_10420: tRNA-Gly [K14225]
* GEV26_05130: tRNA-Gly [K14225]
* GEV26_07630: tRNA-Gly [K14225]
* GEV26_04885: tRNA-His [K14226]
* GEV26_00280: tRNA-Ile [K14227]
* GEV26_13475: tRNA-Leu [K14228]
* GEV26_04770: tRNA-Leu [K14228]
* GEV26_00420: tRNA-Leu [K14228]
* GEV26_08225: tRNA-Leu [K14228]
* GEV26_07130: tRNA-Leu [K14228]
* GEV26_04840: tRNA-Lys [K14229]
* GEV26_02465: tRNA-Lys [K14229]
* GEV26_03845: tRNA-Met [K14230]
* GEV26_06100: tRNA-Met [K14230]
* GEV26_15215: tRNA-Met [K14230]
* GEV26_02075: tRNA-Phe [K14231]
* GEV26_05140: tRNA-Pro [K14232]
* GEV26_09765: tRNA-Pro [K14232]
* GEV26_01495: tRNA-Pro [K14232]
* GEV26_00680: tRNA-Ser [K14233]
* GEV26_01410: tRNA-Ser [K14233]
* GEV26_01210: tRNA-Ser [K14233]
* GEV26_00670: tRNA-Ser [K14233]
* GEV26_01780: tRNA-Thr [K14234]
* GEV26_15220: tRNA-Thr [K14234]
* GEV26_02985: tRNA-Thr [K14234]
* GEV26_15185: tRNA-Trp [K14235]
* GEV26_15550: tRNA-Tyr [K14236]
* GEV26_10410: tRNA-Val [K14237]
* GEV26_10430: tRNA-Val [K14237]
* GEV26_06155: tRNA-Val [K14237]

The pathway described above: Aminoacyl-tRNA biosynthesis - Aeromicrobium yanjiei
KEGG pathway aef00970
Class: Genetic Information Processing > Translation
